L-tryptophan biosynthesis in Liquorilactobacillus vini DSM 20605

Class: Amino-acid biosynthesis. Proteins placed by automatic annotation (unreviewed entries).

Sub-pathway: L-tryptophan from chorismate
Step 2 of 5: anthranilate phosphoribosyltransferase (EC 2.4.2.18). Genes: trpD (FD21_GL001073, A0A0R2CCP3)
  N-(5-phospho-beta-D-ribosyl)anthranilate + diphosphate = 5-phospho-alpha-D-ribose 1-diphosphate + anthranilate [RHEA:11768]
Step 3 of 5: phosphoribosylanthranilate isomerase (EC 5.3.1.24). Genes: trpF (FD21_GL001075, A0A0R2CE70)
  N-(5-phospho-beta-D-ribosyl)anthranilate = 1-(2-carboxyphenylamino)-1-deoxy-D-ribulose 5-phosphate [RHEA:21540]
Step 4 of 5: indole-3-glycerol-phosphate synthase (EC 4.1.1.48). Genes: trpC (FD21_GL001074, A0A0R2CCP2)
  1-(2-carboxyphenylamino)-1-deoxy-D-ribulose 5-phosphate + H(+) = (1S,2R)-1-C-(indol-3-yl)glycerol 3-phosphate + CO2 + H2O [RHEA:23476]
Step 5 of 5: tryptophan synthase (EC 4.2.1.20). Genes: trpB (FD21_GL000903, A0A0R2CA68), trpB (FD21_GL001076, A0A0R2CCT2), trpA (FD21_GL001077, A0A0R2CEQ7)
  (1S,2R)-1-C-(indol-3-yl)glycerol 3-phosphate + L-serine = D-glyceraldehyde 3-phosphate + L-tryptophan + H2O [RHEA:10532]
